Organism: Streptococcus merionis. Proteins placed by automatic annotation (unreviewed entries).

Sub-pathway: XMP from IMP
Step 1 of 1: IMP dehydrogenase (EC 1.1.1.205). Genes: guaB (SAMEA4412692_01828, A0A239SYE4)
  IMP + NAD(+) + H2O = XMP + NADH + H(+) [RHEA:11708]

Pathway: XMP biosynthesis via de novo pathway (purine metabolism) in Streptococcus merionis.
